A KEGG organism pathway
Organism: Agrobacterium salinitolerans (Prokaryotes > Bacteria > Alphaproteobacteria > Agrobacterium)
Derived from the reference map by orthology, which does not show that the pathway is active here.
Only part of this genome's gene assignments is listed here.

## Reaction sequence 1
Step 1: Phosphatidylethanolamine => Phosphatidyl-N-methylethanolamine. S-Adenosyl-L-methionine + Phosphatidylethanolamine <=> S-Adenosyl-L-homocysteine + Phosphatidyl-N-methylethanolamine (R02056, EC 2.1.1.17). Catalysed by phosphatidylethanolamine/phosphatidyl-N-methylethanolamine N-methyltransferase: CFBP5507_14440.
Step 2: Phosphatidyl-N-methylethanolamine => Phosphatidyl-N-dimethylethanolamine. S-Adenosyl-L-methionine + Phosphatidyl-N-methylethanolamine <=> S-Adenosyl-L-homocysteine + Phosphatidyl-N-dimethylethanolamine (R03424, EC 2.1.1.71). Catalysed by phosphatidylethanolamine/phosphatidyl-N-methylethanolamine N-methyltransferase: CFBP5507_14440.
Step 3: Phosphatidyl-N-dimethylethanolamine => Phosphatidylcholine. S-Adenosyl-L-methionine + Phosphatidyl-N-dimethylethanolamine <=> S-Adenosyl-L-homocysteine + Phosphatidylcholine (R01320, EC 2.1.1.71). Catalysed by phosphatidylethanolamine/phosphatidyl-N-methylethanolamine N-methyltransferase: CFBP5507_14440.

## Reaction sequence 2 (genes listed for only part of it)
Step 1: Phosphatidate => CDP-diacylglycerol. Reaction R01799.
Step 2: CDP-diacylglycerol => Phosphatidylserine. CDP-diacylglycerol + L-Serine <=> CMP + Phosphatidylserine (R01800, EC 2.7.8.8). Catalysed by CDP-diacylglycerol---serine O-phosphatidyltransferase: pssA (CFBP5507_03460).
Step 3: Phosphatidylserine => Phosphatidylethanolamine. Phosphatidylserine <=> Phosphatidylethanolamine + CO2 (R02055, EC 4.1.1.65). Catalysed by phosphatidylserine decarboxylase: CFBP5507_03465.

## Further reactions
* Glycerone phosphate => sn-Glycerol 1-phosphate. sn-Glycerol 1-phosphate + NAD+ <=> Glycerone phosphate + NADH + H+ (R05679, EC 1.1.1.261). Catalysed by glycerol-1-phosphate dehydrogenase [NAD(P)+]: CFBP5507_25360.
* Glycerone phosphate => sn-Glycerol 1-phosphate. sn-Glycerol 1-phosphate + NADP+ <=> Glycerone phosphate + NADPH + H+ (R05680, EC 1.1.1.261). Catalysed by glycerol-1-phosphate dehydrogenase [NAD(P)+]: CFBP5507_25360.
* sn-Glycerol 3-phosphate => 1-Acyl-sn-glycerol 3-phosphate. Acyl phosphate + sn-Glycerol 3-phosphate <=> 1-Acyl-sn-glycerol 3-phosphate + Orthophosphate (R12241, EC 2.3.1.275). Catalysed by acyl phosphate:glycerol-3-phosphate acyltransferase: plsY (CFBP5507_04930).
* CDP-diacylglycerol => Phosphatidylglycerophosphate. CDP-diacylglycerol + sn-Glycerol 3-phosphate <=> CMP + Phosphatidylglycerophosphate (R01801, EC 2.7.8.5). Catalysed by CDP-diacylglycerol---glycerol-3-phosphate 3-phosphatidyltransferase: pgsA (CFBP5507_03755).
* Phosphatidylglycerol => Cardiolipin. 2 Phosphatidylglycerol <=> Cardiolipin + Glycerol (R07390, EC 2.7.8.-). Catalysed by cardiolipin synthase A/B: CFBP5507_11160.
* CDP-diacylglycerol => Phosphatidylcholine. CDP-diacylglycerol + Choline <=> CMP + Phosphatidylcholine (R05794, EC 2.7.8.24). Catalysed by phosphatidylcholine synthase: pcs (CFBP5507_07585).

## Other genes on the map
* CFBP5507_19535: alpha/beta hydrolase [K01048; EC 3.1.1.5]

This pathway is Glycerophospholipid metabolism - Agrobacterium salinitolerans.
KEGG pathway asal00564
Class: Metabolism > Lipid metabolism

## Modules complete in this genome
* Phosphatidylcholine (PC) biosynthesis, PE => PC (M00091)
* Phosphatidylethanolamine (PE) biosynthesis, PA => PS => PE (M00093)
